A KEGG organism pathway
Organism: Klebsiella quasivariicola (Prokaryotes > Bacteria > Enterobacteria > Klebsiella)
Projected from a reference pathway through KEGG orthologs, so not all of it need apply to this organism.
Only part of this genome's gene assignments is listed here.

[Reactions]
* Methylphosphonate => alpha-D-Ribose 1-methylphosphonate 5-triphosphate. ATP + Methylphosphonate <=> alpha-D-Ribose 1-methylphosphonate 5-triphosphate + Adenine (R10185, EC 2.7.8.37). Catalysed by alpha-D-ribose 1-methylphosphonate 5-triphosphate synthase subunit PhnL: phnL (B8P98_25735); alpha-D-ribose 1-methylphosphonate 5-triphosphate synthase subunit PhnG: phnG (B8P98_25710).
* alpha-D-Ribose 1-methylphosphonate 5-triphosphate => alpha-D-Ribose 1-methylphosphonate 5-phosphate. alpha-D-Ribose 1-methylphosphonate 5-triphosphate + H2O <=> alpha-D-Ribose 1-methylphosphonate 5-phosphate + Diphosphate (R10186, EC 3.6.1.63). Catalysed by alpha-D-ribose 1-methylphosphonate 5-triphosphate diphosphatase: B8P98_25740.
* 2-Aminoethylphosphonate => Phosphonoacetaldehyde. 2-Aminoethylphosphonate + Pyruvate <=> Phosphonoacetaldehyde + L-Alanine (R04152, EC 2.6.1.37). Catalysed by 2-aminoethylphosphonate-pyruvate transaminase: phnW (B8P98_00210).

The pathway described above: Phosphonate and phosphinate metabolism - Klebsiella quasivariicola
KEGG pathway kqv00440
Class: Metabolism > Metabolism of other amino acids
